(S)-allantoin degradation in Ameiurus melas

Class: Nitrogen metabolism. Proteins placed by automatic annotation (unreviewed entries).

Sub-pathway: allantoate from (S)-allantoin
Step 1 of 1: allantoinase (EC 3.5.2.5). Genes: AMELA_G00190830 (A0A7J6A8P2)
  (S)-allantoin + H2O = allantoate + H(+) [RHEA:17029]
